SNARE interactions in vesicular transport - Sugiyamaella lignohabitans
KEGG pathway slb04130
Organism: Sugiyamaella lignohabitans (Eukaryotes > Fungi > Ascomycetes > Dipodascomycetes)
Derived from the reference map by orthology, which does not show that the pathway is active here.
Class: Genetic Information Processing > Folding, sorting and degradation

## Genes
* SSO2 (AWJ20_118): Sso2p [K08486]
* TLG2 (AWJ20_3572): Tlg2p [K08489]
* SED5 (AWJ20_4733): Sed5p [K08490]
* AWJ20_3330: hypothetical protein [K08492]
* VTI1 (AWJ20_2252): Vti1p [K08493]
* GOS1 (AWJ20_1715): Gos1p [K08495]
* SEC20 (AWJ20_4248): Sec20p [K08497]
* TLG1 (AWJ20_4175): Tlg1p [K08499]
* AWJ20_1856: hypothetical protein [K08501]
* AWJ20_4655: hypothetical protein [K08502]
